# alpha-Linolenic acid metabolism - Leclercia sp. W17
KEGG pathway lee00592
Organism: Leclercia sp. W17 (Prokaryotes > Bacteria > Enterobacteria > Leclercia)
The steps and any description are KEGG's general ones. This genome's genes are matched to them by orthology.
Class: Metabolism > Lipid metabolism

## Reactions
  3-Oxo-OPC8-CoA => OPC6-CoA. OPC6-CoA + Acetyl-CoA <=> CoA + 3-Oxo-OPC8-CoA (R07891, EC 2.3.1.16). Catalysed by acetyl-CoA acyltransferase: fadI (DVA44_06725), fadA (DVA44_22560).
  3-Oxo-OPC6-CoA => OPC4-CoA. OPC4-CoA + Acetyl-CoA <=> CoA + 3-Oxo-OPC6-CoA (R07895, EC 2.3.1.16). Catalysed by acetyl-CoA acyltransferase: fadI, fadA.
  3-Oxo-OPC4-CoA => (+)-7-Isojasmonic acid CoA. (+)-7-Isojasmonic acid CoA + Acetyl-CoA <=> CoA + 3-Oxo-OPC4-CoA (R07899, EC 2.3.1.16). Catalysed by acetyl-CoA acyltransferase: fadI, fadA.
  Phosphatidylcholine => (9Z,12Z,15Z)-Octadecatrienoic acid. Phosphatidylcholine + H2O <=> 1-Acyl-sn-glycero-3-phosphocholine + (9Z,12Z,15Z)-Octadecatrienoic acid (R07859, EC 3.1.1.4). Catalysed by phospholipase A1/A2: DVA44_22685.
  Phosphatidylcholine => (9Z,12Z,15Z)-Octadecatrienoic acid. Phosphatidylcholine + H2O <=> 2-Acyl-sn-glycero-3-phosphocholine + (9Z,12Z,15Z)-Octadecatrienoic acid (R07860, EC 3.1.1.32). Catalysed by phospholipase A1/A2: DVA44_22685.
